Inorganic Ion Transport and Metabolism in Streptococcus phocae subsp salmonis C 4
Subsystem of EMBL GEMs Streptococcus phocae subsp salmonis C 4, a genome-scale metabolic model of Streptococcus phocae subsp salmonis C 4. It holds 9 reactions and 2 genes.
The model file names no subsystems; reactions are grouped by the subsystem or pathway that their identifiers have in BiGG, VMH, KEGG or MetaCyc, so a group may be only a fragment of its pathway.

1. Cadmium (+2) transport in via permease (no H+) (CD2tpp)
   Cadmium [periplasm] => Cadmium [cytosol]

2. Chloride transport out via proton antiport (2:1) (periplasm) (CLt3_2pp)
   H+ [cytosol] + 2 Chloride [periplasm] => 2 Chloride [cytosol] + H+ [periplasm]
   Genes: WP_037594625.1

3. Fe-enterobactin transport via ABC system (periplasm) (FEENTERabcpp), EC 3.6.3.34
   ATP [cytosol] + H2O [cytosol] + Fe-enterobactin [periplasm] => ADP [cytosol] + Fe-enterobactin [cytosol] + H+ [cytosol] + Phosphate [cytosol]

4. Fe-enterobactin reduction (Fe(III)-unloading) (FEENTERR3)
   2 Fe-enterobactin + Reduced riboflavin => 2 Enterochelin + 2 Fe2+ + 2 H+ + Riboflavin  (cytosol)

5. Enterochelin transport (secretion periplasm) (FEENTERtex)
   Enterochelin [periplasm] + H+ [periplasm] => H+ [cytosol] + Enterochelin [extracellular space]

6. Hydrogen sulfide oxidation (H2SO)
   Hydrogen sulfide + 2 O2 => 2 H+ + Sulfate  (cytosol)

7. Magnesium (Mg+2) ABC transporter (ubtake, periplasm) (MG2uabcpp), EC 3.6.3.2
   ATP [cytosol] + H2O [cytosol] + Magnesium [periplasm] => ADP [cytosol] + H+ [cytosol] + Magnesium [cytosol] + Phosphate [cytosol]
   Genes: WP_037595155.1

8. Ammonia reversible transport (periplasm) (NH4tpp)
   Ammonium [periplasm] <=> Ammonium [cytosol]
   Genes: none (spontaneous)

9. Nitrite transport in via proton symport, reversible (periplasm) (NO2t2rpp)
   H+ [periplasm] + Nitrite [periplasm] <=> H+ [cytosol] + Nitrite [cytosol]

Genes: WP_037594625.1, WP_037595155.1